# Faustovirus VV63

Carbohydrate-active enzymes of this genome, by CAZy family (locus or protein name [GenBank protein]).
Taxonomy ID: 1477405
Lineage: Viruses; unclassified viruses
Glycoside Hydrolases (GH) in 1 proteins

GH81
  F-VV63_0073 [QJX73339.1]